Organism: Marchantia polymorpha
Source: MapMan bin assignment (PLAZA 5.0)

Genes assigned to this bin (1):
- Mapoly0011s0010

MapMan bin: Cellular respiration > oxidative phosphorylation > NADH dehydrogenase complex > non-core modules > component P1
Identifier: 2.4.1.4.8
Parent bin: Cellular respiration > oxidative phosphorylation > NADH dehydrogenase complex > non-core modules
